Organism: Eragrostis curvula
Source: MapMan bin assignment (PLAZA 5.0)

Genes assigned to this bin (5):
EJB05_33568, EJB05_24335, EJB05_35106, EJB05_30578, EJB05_30576

MapMan bin: Lipid metabolism > lipid degradation > fatty acid degradation > core beta-oxidation > multifunctional enzyme (MFP)
Identifier: 5.7.3.2.2
Parent bin: Lipid metabolism > lipid degradation > fatty acid degradation > core beta-oxidation
